# Lus10009468.g targets (part 2 of 2)

Organism: Linum usitatissimum
Source: PlantRegMap

Targets with a motif in a conserved element, continued:
Lus10022565.g, Lus10022577.g, Lus10022595.g, Lus10022597.g, Lus10022610.g, Lus10022718.g, Lus10022740.g, Lus10022752.g, Lus10022753.g, Lus10022756.g, Lus10022763.g, Lus10022766.g, Lus10022780.g, Lus10022788.g, Lus10022789.g, Lus10022798.g, Lus10022813.g, Lus10022814.g, Lus10022815.g, Lus10022826.g, Lus10022849.g, Lus10022854.g, Lus10022862.g, Lus10022867.g, Lus10022882.g,
Lus10022889.g, Lus10022923.g, Lus10022933.g, Lus10022951.g, Lus10022956.g, Lus10022976.g, Lus10023015.g, Lus10023060.g, Lus10023074.g, Lus10023077.g, Lus10023102.g, Lus10023121.g, Lus10023182.g, Lus10023205.g, Lus10023228.g, Lus10023237.g, Lus10023238.g, Lus10023268.g, Lus10023298.g, Lus10023307.g, Lus10023317.g, Lus10023338.g, Lus10023367.g, Lus10023368.g, Lus10023377.g,
Lus10023412.g, Lus10023437.g, Lus10023439.g, Lus10023466.g, Lus10023467.g, Lus10023468.g, Lus10023506.g, Lus10023509.g, Lus10023515.g, Lus10023519.g, Lus10023581.g, Lus10023583.g, Lus10023612.g, Lus10023637.g, Lus10023666.g, Lus10023696.g, Lus10023702.g, Lus10023703.g, Lus10023705.g, Lus10023719.g, Lus10023742.g, Lus10023751.g, Lus10023793.g, Lus10023800.g, Lus10023801.g,
Lus10023830.g, Lus10023839.g, Lus10023853.g, Lus10023860.g, Lus10023879.g, Lus10023925.g, Lus10023930.g, Lus10023934.g, Lus10023941.g, Lus10023949.g, Lus10023982.g, Lus10023994.g, Lus10024025.g, Lus10024052.g, Lus10024092.g, Lus10024102.g, Lus10024113.g, Lus10024144.g, Lus10024154.g, Lus10024160.g, Lus10024169.g, Lus10024204.g, Lus10024230.g, Lus10024248.g, Lus10024310.g,
Lus10024322.g, Lus10024323.g, Lus10024327.g, Lus10024344.g, Lus10024371.g, Lus10024435.g, Lus10024488.g, Lus10024491.g, Lus10024505.g, Lus10024530.g, Lus10024537.g, Lus10024555.g, Lus10024556.g, Lus10024625.g, Lus10024643.g, Lus10024655.g, Lus10024661.g, Lus10024668.g, Lus10024682.g, Lus10024712.g, Lus10024773.g, Lus10024804.g, Lus10024806.g, Lus10024830.g, Lus10024847.g,
Lus10024848.g, Lus10024856.g, Lus10024878.g, Lus10024879.g, Lus10024885.g, Lus10024942.g, Lus10024958.g, Lus10024979.g, Lus10024984.g, Lus10025036.g, Lus10025046.g, Lus10025053.g, Lus10025059.g, Lus10025087.g, Lus10025101.g, Lus10025140.g, Lus10025177.g, Lus10025209.g, Lus10025232.g, Lus10025294.g, Lus10025323.g, Lus10025381.g, Lus10025397.g, Lus10025435.g, Lus10025436.g,
Lus10025454.g, Lus10025479.g, Lus10025496.g, Lus10025518.g, Lus10025526.g, Lus10025614.g, Lus10025651.g, Lus10025667.g, Lus10025688.g, Lus10025801.g, Lus10025816.g, Lus10025833.g, Lus10025856.g, Lus10025890.g, Lus10025905.g, Lus10025989.g, Lus10026001.g, Lus10026027.g, Lus10026036.g, Lus10026052.g, Lus10026088.g, Lus10026101.g, Lus10026103.g, Lus10026125.g, Lus10026155.g,
Lus10026222.g, Lus10026238.g, Lus10026241.g, Lus10026275.g, Lus10026282.g, Lus10026313.g, Lus10026329.g, Lus10026335.g, Lus10026338.g, Lus10026344.g, Lus10026351.g, Lus10026388.g, Lus10026395.g, Lus10026410.g, Lus10026504.g, Lus10026505.g, Lus10026510.g, Lus10026521.g, Lus10026564.g, Lus10026567.g, Lus10026595.g, Lus10026608.g, Lus10026614.g, Lus10026656.g, Lus10026671.g,
Lus10026673.g, Lus10026699.g, Lus10026706.g, Lus10026712.g, Lus10026714.g, Lus10026721.g, Lus10026729.g, Lus10026749.g, Lus10026750.g, Lus10026774.g, Lus10026776.g, Lus10026880.g, Lus10026905.g, Lus10026908.g, Lus10026912.g, Lus10026980.g, Lus10027042.g, Lus10027098.g, Lus10027152.g, Lus10027183.g, Lus10027189.g, Lus10027199.g, Lus10027204.g, Lus10027211.g, Lus10027215.g,
Lus10027281.g, Lus10027282.g, Lus10027295.g, Lus10027309.g, Lus10027318.g, Lus10027321.g, Lus10027379.g, Lus10027381.g, Lus10027411.g, Lus10027428.g, Lus10027458.g, Lus10027505.g, Lus10027515.g, Lus10027532.g, Lus10027533.g, Lus10027537.g, Lus10027538.g, Lus10027541.g, Lus10027557.g, Lus10027614.g, Lus10027633.g, Lus10027646.g, Lus10027662.g, Lus10027667.g, Lus10027669.g,
Lus10027706.g, Lus10027776.g, Lus10027804.g, Lus10027812.g, Lus10027816.g, Lus10027863.g, Lus10027866.g, Lus10027879.g, Lus10027886.g, Lus10027952.g, Lus10027962.g, Lus10027972.g, Lus10027990.g, Lus10027998.g, Lus10028010.g, Lus10028056.g, Lus10028073.g, Lus10028169.g, Lus10028189.g, Lus10028210.g, Lus10028225.g, Lus10028255.g, Lus10028265.g, Lus10028281.g, Lus10028282.g,
Lus10028314.g, Lus10028315.g, Lus10028341.g, Lus10028352.g, Lus10028429.g, Lus10028445.g, Lus10028452.g, Lus10028469.g, Lus10028496.g, Lus10028553.g, Lus10028555.g, Lus10028582.g, Lus10028589.g, Lus10028591.g, Lus10028592.g, Lus10028603.g, Lus10028627.g, Lus10028657.g, Lus10028661.g, Lus10028671.g, Lus10028676.g, Lus10028685.g, Lus10028699.g, Lus10028708.g, Lus10028754.g,
Lus10028787.g, Lus10028822.g, Lus10028854.g, Lus10028957.g, Lus10028963.g, Lus10028972.g, Lus10029001.g, Lus10029011.g, Lus10029071.g, Lus10029131.g, Lus10029191.g, Lus10029194.g, Lus10029216.g, Lus10029219.g, Lus10029220.g, Lus10029240.g, Lus10029246.g, Lus10029273.g, Lus10029283.g, Lus10029289.g, Lus10029326.g, Lus10029340.g, Lus10029393.g, Lus10029420.g, Lus10029432.g,
Lus10029574.g, Lus10029591.g, Lus10029626.g, Lus10029643.g, Lus10029665.g, Lus10029731.g, Lus10029748.g, Lus10029749.g, Lus10029760.g, Lus10029769.g, Lus10029770.g, Lus10029771.g, Lus10029772.g, Lus10029773.g, Lus10029849.g, Lus10029853.g, Lus10029870.g, Lus10029886.g, Lus10029887.g, Lus10029889.g, Lus10029902.g, Lus10029925.g, Lus10029930.g, Lus10029944.g, Lus10029990.g,
Lus10030025.g, Lus10030029.g, Lus10030034.g, Lus10030042.g, Lus10030088.g, Lus10030098.g, Lus10030129.g, Lus10030142.g, Lus10030155.g, Lus10030164.g, Lus10030186.g, Lus10030212.g, Lus10030227.g, Lus10030242.g, Lus10030268.g, Lus10030269.g, Lus10030346.g, Lus10030371.g, Lus10030379.g, Lus10030389.g, Lus10030402.g, Lus10030403.g, Lus10030423.g, Lus10030433.g, Lus10030443.g,
Lus10030449.g, Lus10030455.g, Lus10030526.g, Lus10030585.g, Lus10030586.g, Lus10030651.g, Lus10030666.g, Lus10030677.g, Lus10030679.g, Lus10030698.g, Lus10030729.g, Lus10030751.g, Lus10030758.g, Lus10030810.g, Lus10030829.g, Lus10030883.g, Lus10030904.g, Lus10030915.g, Lus10030951.g, Lus10030973.g, Lus10031005.g, Lus10031013.g, Lus10031068.g, Lus10031085.g, Lus10031087.g,
Lus10031090.g, Lus10031091.g, Lus10031104.g, Lus10031178.g, Lus10031194.g, Lus10031214.g, Lus10031219.g, Lus10031240.g, Lus10031247.g, Lus10031253.g, Lus10031257.g, Lus10031259.g, Lus10031306.g, Lus10031321.g, Lus10031346.g, Lus10031366.g, Lus10031372.g, Lus10031385.g, Lus10031387.g, Lus10031409.g, Lus10031422.g, Lus10031437.g, Lus10031462.g, Lus10031468.g, Lus10031471.g,
Lus10031502.g, Lus10031505.g, Lus10031518.g, Lus10031521.g, Lus10031529.g, Lus10031532.g, Lus10031537.g, Lus10031549.g, Lus10031617.g, Lus10031630.g, Lus10031658.g, Lus10031679.g, Lus10031681.g, Lus10031722.g, Lus10031734.g, Lus10031735.g, Lus10031754.g, Lus10031769.g, Lus10031772.g, Lus10031826.g, Lus10031828.g, Lus10031839.g, Lus10031865.g, Lus10031892.g, Lus10031929.g,
Lus10031939.g, Lus10031953.g, Lus10031970.g, Lus10032003.g, Lus10032057.g, Lus10032095.g, Lus10032115.g, Lus10032122.g, Lus10032123.g, Lus10032124.g, Lus10032155.g, Lus10032157.g, Lus10032170.g, Lus10032179.g, Lus10032191.g, Lus10032193.g, Lus10032194.g, Lus10032206.g, Lus10032262.g, Lus10032288.g, Lus10032297.g, Lus10032321.g, Lus10032325.g, Lus10032341.g, Lus10032342.g,
Lus10032343.g, Lus10032358.g, Lus10032391.g, Lus10032397.g, Lus10032505.g, Lus10032508.g, Lus10032594.g, Lus10032598.g, Lus10032603.g, Lus10032604.g, Lus10032608.g, Lus10032613.g, Lus10032657.g, Lus10032682.g, Lus10032719.g, Lus10032728.g, Lus10032780.g, Lus10032787.g, Lus10032796.g, Lus10032829.g, Lus10032888.g, Lus10032906.g, Lus10032920.g, Lus10032972.g, Lus10033020.g,
Lus10033025.g, Lus10033039.g, Lus10033048.g, Lus10033056.g, Lus10033061.g, Lus10033084.g, Lus10033097.g, Lus10033105.g, Lus10033117.g, Lus10033129.g, Lus10033133.g, Lus10033146.g, Lus10033184.g, Lus10033215.g, Lus10033262.g, Lus10033327.g, Lus10033366.g, Lus10033380.g, Lus10033423.g, Lus10033432.g, Lus10033445.g, Lus10033446.g, Lus10033478.g, Lus10033504.g, Lus10033573.g,
Lus10033594.g, Lus10033647.g, Lus10033683.g, Lus10033715.g, Lus10033728.g, Lus10033754.g, Lus10033770.g, Lus10033819.g, Lus10033826.g, Lus10033886.g, Lus10033942.g, Lus10033957.g, Lus10033964.g, Lus10033965.g, Lus10033984.g, Lus10034001.g, Lus10034018.g, Lus10034083.g, Lus10034084.g, Lus10034091.g, Lus10034119.g, Lus10034137.g, Lus10034147.g, Lus10034154.g, Lus10034172.g,
Lus10034199.g, Lus10034201.g, Lus10034252.g, Lus10034253.g, Lus10034270.g, Lus10034341.g, Lus10034346.g, Lus10034373.g, Lus10034396.g, Lus10034405.g, Lus10034417.g, Lus10034424.g, Lus10034483.g, Lus10034485.g, Lus10034543.g, Lus10034551.g, Lus10034554.g, Lus10034564.g, Lus10034578.g, Lus10034599.g, Lus10034606.g, Lus10034628.g, Lus10034633.g, Lus10034642.g, Lus10034655.g,
Lus10034658.g, Lus10034668.g, Lus10034675.g, Lus10034688.g, Lus10034694.g, Lus10034695.g, Lus10034700.g, Lus10034719.g, Lus10034748.g, Lus10034790.g, Lus10034804.g, Lus10034815.g, Lus10034830.g, Lus10034834.g, Lus10034844.g, Lus10034889.g, Lus10034967.g, Lus10034974.g, Lus10034975.g, Lus10035031.g, Lus10035067.g, Lus10035071.g, Lus10035092.g, Lus10035133.g, Lus10035148.g,
Lus10035183.g, Lus10035184.g, Lus10035205.g, Lus10035207.g, Lus10035224.g, Lus10035265.g, Lus10035273.g, Lus10035284.g, Lus10035288.g, Lus10035332.g, Lus10035333.g, Lus10035337.g, Lus10035369.g, Lus10035387.g, Lus10035393.g, Lus10035411.g, Lus10035464.g, Lus10035470.g, Lus10035472.g, Lus10035477.g, Lus10035512.g, Lus10035513.g, Lus10035570.g, Lus10035609.g, Lus10035653.g,
Lus10035665.g, Lus10035686.g, Lus10035693.g, Lus10035758.g, Lus10035778.g, Lus10035829.g, Lus10035876.g, Lus10035930.g, Lus10036032.g, Lus10036116.g, Lus10036128.g, Lus10036174.g, Lus10036211.g, Lus10036286.g, Lus10036319.g, Lus10036367.g, Lus10036390.g, Lus10036401.g, Lus10036453.g, Lus10036462.g, Lus10036476.g, Lus10036496.g, Lus10036497.g, Lus10036498.g, Lus10036531.g,
Lus10036534.g, Lus10036544.g, Lus10036556.g, Lus10036557.g, Lus10036564.g, Lus10036611.g, Lus10036645.g, Lus10036647.g, Lus10036671.g, Lus10036675.g, Lus10036682.g, Lus10036683.g, Lus10036692.g, Lus10036707.g, Lus10036709.g, Lus10036716.g, Lus10036743.g, Lus10036753.g, Lus10036776.g, Lus10036788.g, Lus10036801.g, Lus10036831.g, Lus10036839.g, Lus10036840.g, Lus10036863.g,
Lus10036877.g, Lus10036886.g, Lus10036953.g, Lus10036974.g, Lus10036996.g, Lus10037131.g, Lus10037134.g, Lus10037175.g, Lus10037229.g, Lus10037239.g, Lus10037284.g, Lus10037297.g, Lus10037396.g, Lus10037441.g, Lus10037448.g, Lus10037451.g, Lus10037468.g, Lus10037477.g, Lus10037489.g, Lus10037501.g, Lus10037530.g, Lus10037558.g, Lus10037588.g, Lus10037591.g, Lus10037611.g,
Lus10037636.g, Lus10037638.g, Lus10037708.g, Lus10037755.g, Lus10037786.g, Lus10037804.g, Lus10037838.g, Lus10037879.g, Lus10037893.g, Lus10037901.g, Lus10037902.g, Lus10037919.g, Lus10037947.g, Lus10038005.g, Lus10038059.g, Lus10038076.g, Lus10038083.g, Lus10038099.g, Lus10038108.g, Lus10038199.g, Lus10038200.g, Lus10038210.g, Lus10038217.g, Lus10038235.g, Lus10038248.g,
Lus10038255.g, Lus10038256.g, Lus10038286.g, Lus10038322.g, Lus10038350.g, Lus10038355.g, Lus10038399.g, Lus10038414.g, Lus10038424.g, Lus10038440.g, Lus10038498.g, Lus10038503.g, Lus10038506.g, Lus10038511.g, Lus10038579.g, Lus10038682.g, Lus10038729.g, Lus10038758.g, Lus10038781.g, Lus10038785.g, Lus10038795.g, Lus10038812.g, Lus10038830.g, Lus10038861.g, Lus10038882.g,
Lus10038890.g, Lus10038930.g, Lus10038940.g, Lus10038942.g, Lus10038945.g, Lus10038951.g, Lus10038963.g, Lus10038977.g, Lus10038996.g, Lus10039064.g, Lus10039151.g, Lus10039160.g, Lus10039161.g, Lus10039162.g, Lus10039173.g, Lus10039189.g, Lus10039190.g, Lus10039201.g, Lus10039213.g, Lus10039253.g, Lus10039263.g, Lus10039278.g, Lus10039298.g, Lus10039300.g, Lus10039332.g,
Lus10039349.g, Lus10039363.g, Lus10039402.g, Lus10039471.g, Lus10039527.g, Lus10039537.g, Lus10039561.g, Lus10039570.g, Lus10039658.g, Lus10039666.g, Lus10039717.g, Lus10039746.g, Lus10039752.g, Lus10039755.g, Lus10039770.g, Lus10039791.g, Lus10039793.g, Lus10039806.g, Lus10039816.g, Lus10039825.g, Lus10039870.g, Lus10039875.g, Lus10039896.g, Lus10039898.g, Lus10039932.g,
Lus10039977.g, Lus10040007.g, Lus10040017.g, Lus10040030.g, Lus10040038.g, Lus10040049.g, Lus10040081.g, Lus10040096.g, Lus10040123.g, Lus10040141.g, Lus10040147.g, Lus10040161.g, Lus10040162.g, Lus10040174.g, Lus10040275.g, Lus10040293.g, Lus10040318.g, Lus10040343.g, Lus10040388.g, Lus10040399.g, Lus10040403.g, Lus10040418.g, Lus10040436.g, Lus10040439.g, Lus10040458.g,
Lus10040461.g, Lus10040472.g, Lus10040498.g, Lus10040658.g, Lus10040659.g, Lus10040662.g, Lus10040663.g, Lus10040667.g, Lus10040669.g, Lus10040678.g, Lus10040700.g, Lus10040738.g, Lus10040757.g, Lus10040780.g, Lus10040802.g, Lus10040808.g, Lus10040823.g, Lus10040824.g, Lus10040847.g, Lus10040870.g, Lus10040898.g, Lus10040900.g, Lus10040909.g, Lus10040913.g, Lus10040916.g,
Lus10040919.g, Lus10040944.g, Lus10040960.g, Lus10040970.g, Lus10040985.g, Lus10041035.g, Lus10041039.g, Lus10041049.g, Lus10041079.g, Lus10041100.g, Lus10041182.g, Lus10041210.g, Lus10041214.g, Lus10041239.g, Lus10041267.g, Lus10041268.g, Lus10041291.g, Lus10041317.g, Lus10041328.g, Lus10041332.g, Lus10041336.g, Lus10041384.g, Lus10041399.g, Lus10041419.g, Lus10041424.g,
Lus10041430.g, Lus10041451.g, Lus10041474.g, Lus10041511.g, Lus10041533.g, Lus10041556.g, Lus10041575.g, Lus10041607.g, Lus10041612.g, Lus10041617.g, Lus10041633.g, Lus10041635.g, Lus10041651.g, Lus10041655.g, Lus10041673.g, Lus10041718.g, Lus10041725.g, Lus10041728.g, Lus10041750.g, Lus10041789.g, Lus10041791.g, Lus10041836.g, Lus10041862.g, Lus10041882.g, Lus10041883.g,
Lus10041884.g, Lus10041905.g, Lus10041924.g, Lus10042020.g, Lus10042030.g, Lus10042031.g, Lus10042071.g, Lus10042110.g, Lus10042140.g, Lus10042160.g, Lus10042170.g, Lus10042180.g, Lus10042183.g, Lus10042189.g, Lus10042214.g, Lus10042218.g, Lus10042241.g, Lus10042258.g, Lus10042262.g, Lus10042265.g, Lus10042268.g, Lus10042320.g, Lus10042327.g, Lus10042354.g, Lus10042367.g,
Lus10042399.g, Lus10042535.g, Lus10042536.g, Lus10042575.g, Lus10042584.g, Lus10042591.g, Lus10042621.g, Lus10042663.g, Lus10042672.g, Lus10042681.g, Lus10042683.g, Lus10042702.g, Lus10042722.g, Lus10042779.g, Lus10042780.g, Lus10042797.g, Lus10042800.g, Lus10042802.g, Lus10042806.g, Lus10042873.g, Lus10042909.g, Lus10042915.g, Lus10042986.g, Lus10043003.g, Lus10043024.g,
Lus10043029.g, Lus10043040.g, Lus10043048.g, Lus10043095.g, Lus10043129.g, Lus10043142.g, Lus10043148.g, Lus10043152.g, Lus10043155.g, Lus10043206.g, Lus10043219.g, Lus10043237.g, Lus10043238.g, Lus10043269.g, Lus10043288.g, Lus10043294.g, Lus10043295.g, Lus10043317.g, Lus10043336.g, Lus10043337.g, Lus10043342.g, Lus10043360.g, Lus10043376.g, Lus10043377.g, Lus10043378.g,
Lus10043384.g, Lus10043438.g, Lus10043447.g, Lus10043455.g, Lus10043483.g
